Protein biosynthesis > ribosome biogenesis > rRNA biosynthesis > ITS1 rRNA removal
Chenopodium quinoa, MapMan bin assignment (PLAZA 5.0)

Identifier: 17.1.1.8
Parent bin: Protein biosynthesis > ribosome biogenesis > rRNA biosynthesis
Child terms with annotated genes: Protein biosynthesis > ribosome biogenesis > rRNA biosynthesis > ITS1 rRNA removal > assembly factor (BRX1) (2); Protein biosynthesis > ribosome biogenesis > rRNA biosynthesis > ITS1 rRNA removal > pre-rRNA cleavage factor (SLX9) (3); Protein biosynthesis > ribosome biogenesis > rRNA biosynthesis > ITS1 rRNA removal > pre-rRNA processing endonuclease (NOB1) (2)

Protein biosynthesis > ribosome biogenesis > rRNA biosynthesis > ITS1 rRNA removal > assembly factor (BRX1) (2):
AUR62015117, LOC110701951

Protein biosynthesis > ribosome biogenesis > rRNA biosynthesis > ITS1 rRNA removal > pre-rRNA cleavage factor (SLX9) (3):
- AUR62010278
- AUR62039111
- AUR62044681

Protein biosynthesis > ribosome biogenesis > rRNA biosynthesis > ITS1 rRNA removal > pre-rRNA processing endonuclease (NOB1) (2):
- AUR62010616
- LOC110702474 (RNA-binding protein NOB1-like)
